MapMan bin: Chromatin organisation > nucleosome remodeling > SWR1 chromatin remodeling complex > SWR1/NuA4-complexes shared module > component YAF9
Species: Calamus simplicifolius
Database: MapMan bin assignment (PLAZA 5.0)
Identifier: 12.4.4.7.2
Parent bin: Chromatin organisation > nucleosome remodeling > SWR1 chromatin remodeling complex > SWR1/NuA4-complexes shared module

Genes assigned to this bin (1):
- CALSI_Maker00006257
